Pantothenate and CoA biosynthesis - Flavobacterium ammonificans
KEGG pathway fao00770
Organism: Flavobacterium ammonificans (Prokaryotes > Bacteria > Bacteroidota > Flavobacterium)
Derived from the reference map by orthology, which does not show that the pathway is active here.
Class: Metabolism > Metabolism of cofactors and vitamins

## Coenzyme A biosynthesis, pantothenate => CoA (module M00120, complete in this genome)
1. Pantothenate => D-4'-Phosphopantothenate. ATP + Pantothenate <=> ADP + D-4'-Phosphopantothenate (R03018, EC 2.7.1.33). Catalysed by type III pantothenate kinase: coaX (SHINM13_08640).
2. D-4'-Phosphopantothenate => (R)-4'-Phosphopantothenoyl-L-cysteine. CTP + D-4'-Phosphopantothenate + L-Cysteine <=> CMP + Diphosphate + (R)-4'-Phosphopantothenoyl-L-cysteine (R04231, EC 6.3.2.5). Catalysed by phosphopantothenoylcysteine decarboxylase / phosphopantothenate---cysteine ligase: coaBC (SHINM13_15740).
3. (R)-4'-Phosphopantothenoyl-L-cysteine => Pantetheine 4'-phosphate. (R)-4'-Phosphopantothenoyl-L-cysteine <=> Pantetheine 4'-phosphate + CO2 (R03269, EC 4.1.1.36). Catalysed by phosphopantothenoylcysteine decarboxylase / phosphopantothenate---cysteine ligase: coaBC.
4. Pantetheine 4'-phosphate <=> Dephospho-CoA. ATP + Pantetheine 4'-phosphate <=> Diphosphate + Dephospho-CoA (R03035, EC 2.7.7.3). Catalysed by pantetheine-phosphate adenylyltransferase: coaD (SHINM13_18800).
5. Dephospho-CoA => CoA. ATP + Dephospho-CoA <=> ADP + CoA (R00130, EC 2.7.1.24). Catalysed by dephospho-CoA kinase: coaE (SHINM13_15830).

## Pantothenate biosynthesis, valine/L-aspartate => pantothenate (module M00119, partly present)
1. L-Valine <=> 3-Methyl-2-oxobutanoic acid. L-Valine + 2-Oxoglutarate <=> 3-Methyl-2-oxobutanoic acid + L-Glutamate (R01214, EC 2.6.1.42). Catalysed by branched-chain amino acid aminotransferase: SHINM13_11710, SHINM13_13300.
2. 3-Methyl-2-oxobutanoic acid => 2-Dehydropantoate. 5,10-Methylenetetrahydrofolate + 3-Methyl-2-oxobutanoic acid + H2O <=> Tetrahydrofolate + 2-Dehydropantoate (R01226, EC 2.1.2.11). Catalysed by 3-methyl-2-oxobutanoate hydroxymethyltransferase: panB (SHINM13_15360).
3. 2-Dehydropantoate <=> (R)-Pantoate. Reaction R02472. No gene is listed for this step.
4. New starting compound: L-Aspartate => beta-Alanine. L-Aspartate <=> beta-Alanine + CO2 (R00489, EC 4.1.1.11). Catalysed by aspartate 1-decarboxylase: panD (SHINM13_07230).
5. (R)-Pantoate + beta-Alanine => Pantothenate. ATP + (R)-Pantoate + beta-Alanine <=> AMP + Diphosphate + Pantothenate (R02473, EC 6.3.2.1). Catalysed by pantoate--beta-alanine ligase: panC (SHINM13_07240).

## Further reactions
3-Aminopropanal => beta-Alanine. 3-Aminopropanal + NAD+ + H2O <=> beta-Alanine + NADH + H+ (R00904, EC 1.2.1.3). Catalysed by aldehyde dehydrogenase (NAD+): aldH (SHINM13_15330).
Acyl-carrier protein => Pantetheine 4'-phosphate + Apo-[acyl-carrier protein]. Acyl-carrier protein + H2O <=> Pantetheine 4'-phosphate + Apo-[acyl-carrier protein] (R01623, EC 3.1.4.14). Catalysed by acyl carrier protein phosphodiesterase: SHINM13_18390.
Pyruvate => (S)-2-Acetolactate. (S)-2-Acetolactate + CO2 <=> 2 Pyruvate (R00226, EC 2.2.1.6). Catalysed by acetolactate synthase I/II/III large subunit: ilvB (SHINM13_17200); acetolactate synthase I/III small subunit: ilvH (SHINM13_17190).
(S)-2-Acetolactate => (R)-2,3-Dihydroxy-3-methylbutanoate. (R)-2,3-Dihydroxy-3-methylbutanoate + NADP+ <=> (S)-2-Acetolactate + NADPH + H+ (R04439, EC 1.1.1.86). Catalysed by ketol-acid reductoisomerase: ilvC (SHINM13_17180).
(R)-2,3-Dihydroxy-3-methylbutanoate => 3-Methyl-2-oxobutanoic acid. (R)-2,3-Dihydroxy-3-methylbutanoate <=> 3-Methyl-2-oxobutanoic acid + H2O (R04441, EC 4.2.1.9). Catalysed by dihydroxy-acid dehydratase: ilvD (SHINM13_17210).
Pantetheine => Pantetheine 4'-phosphate. ATP + Pantetheine <=> ADP + Pantetheine 4'-phosphate (R02971, EC 2.7.1.33). Catalysed by type III pantothenate kinase: coaX.
N-((R)-Pantothenoyl)-L-cysteine => (R)-4'-Phosphopantothenoyl-L-cysteine. ATP + N-((R)-Pantothenoyl)-L-cysteine <=> ADP + (R)-4'-Phosphopantothenoyl-L-cysteine (R04391, EC 2.7.1.33). Catalysed by type III pantothenate kinase: coaX.

## Modules complete in this genome
Valine/isoleucine biosynthesis, pyruvate => valine / 2-oxobutanoate => isoleucine (M00019)
Coenzyme A biosynthesis, pantothenate => CoA (M00120)
